Urate degradation in Capronia epimyces CBS 606.96

Class: Purine metabolism. Proteins placed by automatic annotation (unreviewed entries).

Sub-pathway: (S)-allantoin from urate
Step 1 of 3: factor independent urate hydroxylase (EC 1.7.3.3). Genes: A1O3_01428 (W9ZEG6)
  urate + O2 + H2O = 5-hydroxyisourate + H2O2 [RHEA:21368]
